MapMan bin: Protein homeostasis > autophagy > nucleation complexes > regulatory component VPS30/ATG6
Species: Actinidia chinensis
Database: MapMan bin assignment (PLAZA 5.0)
Identifier: 19.3.2.2
Parent bin: Protein homeostasis > autophagy > nucleation complexes

Genes assigned to this bin (2):
- Actinidia20236
- Actinidia10133
